Citrate cycle (TCA cycle) - Citrobacter werkmanii
KEGG pathway cwe00020
Organism: Citrobacter werkmanii (Prokaryotes > Bacteria > Enterobacteria > Citrobacter)
Projected from a reference pathway through KEGG orthologs, so not all of it need apply to this organism.
Class: Metabolism > Carbohydrate metabolism

The citrate cycle (TCA cycle, Krebs cycle) is an important aerobic pathway for the final steps of the oxidation of carbohydrates and fatty acids. The cycle starts with acetyl-CoA, the activated form of acetate, derived from glycolysis and pyruvate oxidation for carbohydrates and from beta oxidation of fatty acids. The two-carbon acetyl group in acetyl-CoA is transferred to the four-carbon compound of oxaloacetate to form the six-carbon compound of citrate. In a series of reactions two carbons in citrate are oxidized to CO2 and the reaction pathway supplies NADH for use in the oxidative phosphorylation and other metabolic processes. The pathway also supplies important precursor metabolites including 2-oxoglutarate. At the end of the cycle the remaining four-carbon part is transformed back to oxaloacetate. According to the genome sequence data, many organisms seem to lack genes for the full cycle, but contain genes for specific segments.

Citrate cycle (TCA cycle, Krebs cycle) (module M00009, complete in this genome):
(1) Acetyl-CoA + Oxaloacetate <=> Citrate. Citrate + CoA <=> Acetyl-CoA + H2O + Oxaloacetate (R00351, EC 2.3.3.1). Catalysed by citrate synthase: gltA (CO701_15265).
(2) Citrate <=> Isocitrate. Citrate <=> cis-Aconitate + H2O (R01325, EC 4.2.1.3). Catalysed by aconitate hydratase: acnA (CO701_09040); aconitate hydratase 2 / 2-methylisocitrate dehydratase: acnB (CO701_17805). Then: Isocitrate <=> cis-Aconitate + H2O (R01900, EC 4.2.1.3). Catalysed by aconitate hydratase: acnA; aconitate hydratase 2 / 2-methylisocitrate dehydratase: acnB. Alternatively: Citrate <=> Isocitrate (R01324, EC 4.2.1.3). Catalysed by aconitate hydratase: acnA; aconitate hydratase 2 / 2-methylisocitrate dehydratase: acnB.
(3) Isocitrate => 2-Oxoglutarate. Isocitrate + NADP+ <=> Oxalosuccinate + NADPH + H+ (R01899, EC 1.1.1.42). Catalysed by isocitrate dehydrogenase: CO701_12485. Then: Oxalosuccinate <=> 2-Oxoglutarate + CO2 (R00268, EC 1.1.1.42). Catalysed by isocitrate dehydrogenase: CO701_12485. Alternatively: Isocitrate + NADP+ <=> 2-Oxoglutarate + CO2 + NADPH + H+ (R00267, EC 1.1.1.42). Catalysed by isocitrate dehydrogenase: CO701_12485.
(4) 2-Oxoglutarate + Enzyme N6-(lipoyl)lysine => [Dihydrolipoyllysine-residue succinyltransferase] S-succinyldihydrolipoyllysine. 2-Oxoglutarate + Thiamin diphosphate <=> 3-Carboxy-1-hydroxypropyl-ThPP + CO2 (R00621, EC 1.2.4.2). Catalysed by 2-oxoglutarate dehydrogenase E1 component: CO701_15230. Then: 3-Carboxy-1-hydroxypropyl-ThPP + Enzyme N6-(lipoyl)lysine <=> [Dihydrolipoyllysine-residue succinyltransferase] S-succinyldihydrolipoyllysine + Thiamin diphosphate (R03316, EC 1.2.4.2). Catalysed by 2-oxoglutarate dehydrogenase E1 component: CO701_15230. Alternatively: 2-Oxoglutarate + Enzyme N6-(lipoyl)lysine <=> [Dihydrolipoyllysine-residue succinyltransferase] S-succinyldihydrolipoyllysine + CO2 (R01700, EC 1.2.4.2). Catalysed by 2-oxoglutarate dehydrogenase E1 component: CO701_15230.
(5) [Dihydrolipoyllysine-residue succinyltransferase] S-succinyldihydrolipoyllysine <=> Succinyl-CoA + Enzyme N6-(dihydrolipoyl)lysine. Succinyl-CoA + Enzyme N6-(dihydrolipoyl)lysine <=> CoA + [Dihydrolipoyllysine-residue succinyltransferase] S-succinyldihydrolipoyllysine (R02570, EC 2.3.1.61). Catalysed by 2-oxoglutarate dehydrogenase E2 component (dihydrolipoamide succinyltransferase): CO701_15225.
(6) Enzyme N6-(dihydrolipoyl)lysine <=> Enzyme N6-(lipoyl)lysine. Enzyme N6-(dihydrolipoyl)lysine + NAD+ <=> Enzyme N6-(lipoyl)lysine + NADH + H+ (R07618, EC 1.8.1.4). Catalysed by dihydrolipoyl dehydrogenase: lpdA (CO701_17825).
(7) Succinyl-CoA <=> Succinate. ATP + Succinate + CoA <=> ADP + Orthophosphate + Succinyl-CoA (R00405, EC 6.2.1.5). Catalysed by succinyl-CoA synthetase alpha subunit: CO701_15215; succinyl-CoA synthetase beta subunit: CO701_15220.
(8) Succinate <=> Fumarate. Quinone + Succinate <=> Hydroquinone + Fumarate (R02164, EC 1.3.5.1). Catalysed by succinate dehydrogenase flavoprotein subunit: CO701_15240; succinate dehydrogenase iron-sulfur subunit: sdhB (CO701_15235); succinate dehydrogenase cytochrome b subunit: sdhC (CO701_15250); succinate dehydrogenase membrane anchor subunit: sdhD (CO701_15245); succinate dehydrogenase flavoprotein subunit: CO701_19700; succinate dehydrogenase iron-sulfur subunit: CO701_19705; succinate dehydrogenase subunit C: CO701_19710; succinate dehydrogenase subunit D: CO701_19715.
(9) Fumarate <=> (S)-Malate. (S)-Malate <=> Fumarate + H2O (R01082, EC 4.2.1.2). Catalysed by fumarate hydratase D: CO701_11315; fumarate hydratase, class I: CO701_10850, CO701_15190, CO701_19960; fumarate hydratase, class II: fumC (CO701_10845); fumarate hydratase E: CO701_02530.
(10) (S)-Malate => Oxaloacetate. (S)-Malate + NAD+ <=> Oxaloacetate + NADH + H+ (R00342, EC 1.1.1.37). Catalysed by malate dehydrogenase: CO701_00330. Alternatively: (S)-Malate + Quinone <=> Oxaloacetate + Hydroquinone (R00361, EC 1.1.5.4). Catalysed by malate dehydrogenase (quinone): mqo (CO701_06790).

Pyruvate oxidation, pyruvate => acetyl-CoA (module M00307, complete in this genome):
(1) Pyruvate + Thiamin diphosphate => 2-(alpha-Hydroxyethyl)thiamine diphosphate. Pyruvate + Thiamin diphosphate <=> 2-(alpha-Hydroxyethyl)thiamine diphosphate + CO2 (R00014, EC 1.2.4.1). Catalysed by pyruvate dehydrogenase E1 component: aceE (CO701_17835).
(2) 2-(alpha-Hydroxyethyl)thiamine diphosphate + Enzyme N6-(lipoyl)lysine <=> [Dihydrolipoyllysine-residue acetyltransferase] S-acetyldihydrolipoyllysine + Thiamin diphosphate (R03270, EC 1.2.4.1). Catalysed by pyruvate dehydrogenase E1 component: aceE.
(3) [Dihydrolipoyllysine-residue acetyltransferase] S-acetyldihydrolipoyllysine <=> Acetyl-CoA + Enzyme N6-(dihydrolipoyl)lysine. Acetyl-CoA + Enzyme N6-(dihydrolipoyl)lysine <=> CoA + [Dihydrolipoyllysine-residue acetyltransferase] S-acetyldihydrolipoyllysine (R02569, EC 2.3.1.12). Catalysed by pyruvate dehydrogenase E2 component (dihydrolipoyllysine-residue acetyltransferase): aceF (CO701_17830).
* Alternative to steps 1-3: Pyruvate => Acetyl-CoA. Pyruvate + CoA + NAD+ <=> Acetyl-CoA + CO2 + NADH + H+ (R00209, EC 1.2.1.104). Catalysed by pyruvate dehydrogenase E1 component: aceE; dihydrolipoyl dehydrogenase: lpdA; pyruvate dehydrogenase E2 component (dihydrolipoyllysine-residue acetyltransferase): aceF. Alternatively: 2 Reduced ferredoxin + Acetyl-CoA + CO2 + 2 H+ <=> 2 Oxidized ferredoxin + Pyruvate + CoA (R01196, EC 1.2.7.1). Catalysed by pyruvate-ferredoxin/flavodoxin oxidoreductase: nifJ (CO701_09670). Alternatively: Pyruvate + CoA + Oxidized flavodoxin <=> Acetyl-CoA + CO2 + Reduced flavodoxin (R10866, EC 1.2.8.1). Catalysed by pyruvate-ferredoxin/flavodoxin oxidoreductase: nifJ.
(4) Enzyme N6-(dihydrolipoyl)lysine <=> Enzyme N6-(lipoyl)lysine. Reaction R07618 (lpdA), as in step 6 of module M00009.

Further reactions:
* Oxaloacetate => Phosphoenolpyruvate. ATP + Oxaloacetate <=> ADP + Phosphoenolpyruvate + CO2 (R00341, EC 4.1.1.49). Catalysed by phosphoenolpyruvate carboxykinase (ATP): pckA (CO701_23750).

Compounds on the reference map, across all species:
Pyruvate; Acetyl-CoA; 2-Oxoglutarate; Oxaloacetate; Succinate; Thiamin diphosphate; Phosphoenolpyruvate; Succinyl-CoA; Fumarate; (S)-Malate; Citrate; Isocitrate; cis-Aconitate; 2-(alpha-Hydroxyethyl)thiamine diphosphate; Oxalosuccinate; 3-Carboxy-1-hydroxypropyl-ThPP; Enzyme N6-(lipoyl)lysine; Enzyme N6-(dihydrolipoyl)lysine; [Dihydrolipoyllysine-residue succinyltransferase] S-succinyldihydrolipoyllysine; [Dihydrolipoyllysine-residue acetyltransferase] S-acetyldihydrolipoyllysine

Modules complete in this genome:
* Citrate cycle, first carbon oxidation, oxaloacetate => 2-oxoglutarate (M00010)
* Citrate cycle, second carbon oxidation, 2-oxoglutarate => oxaloacetate (M00011)
* Gluconeogenesis, oxaloacetate => fructose-6P (M00003)
* Citrate cycle (TCA cycle, Krebs cycle) (M00009)
* Pyruvate oxidation, pyruvate => acetyl-CoA (M00307)
* Methylcitrate cycle (M00982)

Related pathways:
* Glycolysis / Gluconeogenesis; Ascorbate and aldarate metabolism; Fatty acid biosynthesis; Fatty acid degradation; Oxidative phosphorylation; Arginine biosynthesis; Alanine, aspartate and glutamate metabolism; Valine, leucine and isoleucine degradation; Tyrosine metabolism; D-Amino acid metabolism; Glyoxylate and dicarboxylate metabolism
